One subsystem of AGORA2 Collinsella aerofaciens ERR1203940, a genome-scale metabolic model of Collinsella aerofaciens ERR1203940, version 2.01: 5 reactions.

reaction | equation | compartment | EC | gene rule | PMID
anthranilate synthase | chorismate + L-glutamine → anthranilate + L-glutamate + H+ + Pyruvate | cytosol | 4.1.3.27 | - | -
anthranilate phosphoribosyltransferase | anthranilate + 5-Phospho-alpha-D-ribose 1-diphosphate → Diphosphate + N-(5-Phospho-D-ribosyl)anthranilate | cytosol | 2.4.2.18 | - | -
phosphoribosylanthranilate isomerase | N-(5-Phospho-D-ribosyl)anthranilate ⇌ 1-(2-Carboxyphenylamino)-1-deoxy-D-ribulose 5-phosphate | cytosol | 5.3.1.24 | - | -
indole-3-glycerol-phosphate synthase | 1-(2-Carboxyphenylamino)-1-deoxy-D-ribulose 5-phosphate + H+ → C-(3-Indolyl)-glycerol 3-phosphate + CO2 + H2O | cytosol | 4.1.1.48 | - | -
tryptophan synthase (indoleglycerol phosphate) | C-(3-Indolyl)-glycerol 3-phosphate + L-serine → Glyceraldehyde 3-phosphate + H2O + L-tryptophan | cytosol | 4.2.1.20 | - | -

Subsystem: Tryptophan metabolism